# Protein biosynthesis > ribosome biogenesis > small ribosomal subunit (SSU) > SSU proteome > component RPS6

Organism: Erigeron canadensis
Source: MapMan bin assignment (PLAZA 5.0)

Genes assigned to this bin (3):
- ECA232G3676
- ECA238G2387
- ECA246G3221

Identifier: 17.1.3.1.7
Parent bin: Protein biosynthesis > ribosome biogenesis > small ribosomal subunit (SSU) > SSU proteome
